CDP-diacylglycerol biosynthesis in Corticibacter populi

Class: Phospholipid metabolism. Proteins placed by automatic annotation (unreviewed entries).

Sub-pathway: CDP-diacylglycerol from sn-glycerol 3-phosphate
Step 3 of 3: phosphatidate cytidylyltransferase (EC 2.7.7.41). Genes: D8I35_10480 (A0A3M6QRN0)
  a 1,2-diacyl-sn-glycero-3-phosphate + CTP + H(+) = a CDP-1,2-diacyl-sn-glycerol + diphosphate [RHEA:16229]
